Organism: Desulfotomaculum nigrificans CO-1-SRB, genome GCF_000214435.1 (Clostridia); 33 of 33 orthologous groups of one pathway present.

- RplA, Ribosomal protein L1 (COG0081): DESCA_RS01140 (WP_013809478.1, 229 aa)
- RplB, Ribosomal protein L2 (COG0090): DESCA_RS01210 (WP_003544749.1, 274 aa)
- RplC, Ribosomal protein L3 (COG0087): DESCA_RS01195 (WP_003544756.1, 209 aa)
- RplD, Ribosomal protein L4 (COG0088): DESCA_RS01200 (WP_003544753.1, 206 aa)
- RplE, Ribosomal protein L5 (COG0094): DESCA_RS01255 (WP_003544725.1, 181 aa)
- RplF, Ribosomal protein L6P/L9E (COG0097): DESCA_RS01270 (WP_003544720.1, 182 aa)
- RplI, Ribosomal protein L9 (COG0359): DESCA_RS13930 (WP_013810915.1, 149 aa)
- RplJ, Ribosomal protein L10 (COG0244): DESCA_RS01145 (WP_003545476.1, 179 aa)
- RplK, Ribosomal protein L11 (COG0080): DESCA_RS01135 (WP_003545480.1, 142 aa)
- RplL, Ribosomal protein L7/L12 (COG0222): DESCA_RS01150 (WP_003545474.1, 127 aa)
- RplM, Ribosomal protein L13 (COG0102): DESCA_RS01365 (WP_003544662.1, 143 aa)
- RplN, Ribosomal protein L14 (COG0093): DESCA_RS01245 (WP_003544727.1, 122 aa)
- RplO, Ribosomal protein L15 (COG0200): DESCA_RS01290 (WP_003544712.1, 146 aa)
- RplP, Ribosomal protein L16/L10AE (COG0197): DESCA_RS01230 (WP_003544740.1, 144 aa)
- RplQ, Ribosomal protein L17 (COG0203): DESCA_RS01340 (WP_003544672.1, 112 aa)
- RplR, Ribosomal protein L18 (COG0256): DESCA_RS01275 (WP_003544718.1, 122 aa)
- RplS, Ribosomal protein L19 (COG0335): DESCA_RS05815 (WP_003542942.1, 115 aa)
- RplT, Ribosomal protein L20 (COG0292): DESCA_RS05555 (WP_003543055.1, 118 aa)
- RplU, Ribosomal protein L21 (COG0261): DESCA_RS03805 (WP_013809803.1, 103 aa)
- RplV, Ribosomal protein L22 (COG0091): DESCA_RS01220 (WP_003544744.1, 113 aa)
- RplW, Ribosomal protein L23 (COG0089): DESCA_RS01205 (WP_003544750.1, 95 aa)
- RplX, Ribosomal protein L24 (COG0198): DESCA_RS01250 (WP_003544726.1, 106 aa)
- RplY, Ribosomal protein L25 (general stress protein Ctc) (COG1825): DESCA_RS00540 (WP_013809419.1, 210 aa), DESCA_RS11110 (WP_013810578.1, 188 aa)
- RpmA, Ribosomal protein L27 (COG0211): DESCA_RS03810 (WP_003544861.1, 89 aa)
- RpmB, Ribosomal protein L28 (COG0227): DESCA_RS05630 (WP_003543016.1, 62 aa)
- RpmC, Ribosomal protein L29 (COG0255): DESCA_RS01235 (WP_003544737.1, 65 aa)
- RpmD, Ribosomal protein L30/L7E (COG1841): DESCA_RS01285 (WP_003544714.1, 59 aa)
- RpmE, Ribosomal protein L31 (COG0254): DESCA_RS13565 (WP_013810870.1, 66 aa)
- RpmF, Ribosomal protein L32 (COG0333): DESCA_RS05685 (WP_003542991.1, 60 aa)
- RpmG, Ribosomal protein L33 (COG0267): DESCA_RS14245 (WP_003545486.1, 49 aa)
- RpmH, Ribosomal protein L34 (COG0230): DESCA_RS14540 (WP_081460843.1, 44 aa)
- RpmI, Ribosomal protein L35 (COG0291): DESCA_RS05550 (WP_003543057.1, 64 aa)
- RpmJ, Ribosomal protein L36 (COG0257): DESCA_RS01315 (WP_003544690.1, 37 aa)

Pathway or system: Ribosome 50S subunit.
